Solute transport > primary active transport > V-type ATPase complex
Medicago truncatula, MapMan bin assignment (PLAZA 5.0)

Identifier: 24.1.1
Parent bin: Solute transport > primary active transport
Child terms with annotated genes: Solute transport > primary active transport > V-type ATPase complex > membrane V0 subcomplex (14); Solute transport > primary active transport > V-type ATPase complex > peripheral V1 subcomplex (12); Solute transport > primary active transport > V-type ATPase complex > assembly factor (VMA21) (1)

Solute transport > primary active transport > V-type ATPase complex > membrane V0 subcomplex (14):
Medtr2g093210, Medtr3g112500, Medtr4g061090, Medtr4g071070, Medtr4g072050, Medtr5g021690, Medtr5g094130, Medtr7g009420, Medtr7g009485, Medtr7g009520, Medtr7g009550, Medtr7g009590, Medtr7g090330, Medtr8g076150

Solute transport > primary active transport > V-type ATPase complex > peripheral V1 subcomplex (12):
Medtr1g064540 Medtr1g112870 Medtr4g005410 Medtr4g007030 Medtr4g073800 Medtr5g009720 Medtr7g007770 Medtr7g081010 Medtr7g083720 Medtr7g101170 Medtr8g078370 Medtr8g099190

Solute transport > primary active transport > V-type ATPase complex > assembly factor (VMA21) (1):
Medtr6g017185
